Thyroid cancer - Aotus nancymaae (Ma's night monkey)
KEGG pathway anan05216
Organism: Aotus nancymaae (Ma's night monkey) (Eukaryotes > Animals > Mammals > Primates)
The steps and any description are KEGG's general ones. This genome's genes are matched to them by orthology.
Class: Human Diseases > Cancer: specific types

Thyroid cancer is the most common endocrine malignancy and accounts for the majority of endocrine cancer- related deaths each year. More than 95% of thyroid carcinomas are derived from follicular cells. Their behavior varies from the indolent growing, well-differentiated papillary and follicular carcinomas (PTC and FTC, respectively) to the extremely aggressive undifferentiated carcinoma (UC). Somatic rearrangements of RET and TRK are almost exclusively found in PTC and may be found in early stages. The most distinctive molecular features of FTC are the prominence of aneuploidy and the high prevalence of RAS mutations and PAX8-PPAR{gamma} rearrangements. p53 seems to play a crucial role in the dedifferentiation process of thyroid carcinoma.

Interactions and regulation (reference wiring, genes placed by orthology):
  CCDC6/NCOA4 acts indirectly on HRAS group (HRAS, KRAS, NRAS, 105730743 [NRAS]).
  HRAS group activates BRAF.
  BRAF activates MAP2K1/MAP2K2 by phosphorylation.
  MAP2K1/MAP2K2 activates MAPK3/MAPK1 by phosphorylation.
  NTRK1 group (NTRK1, TPM3, TPR, TFG) acts indirectly on HRAS group.
  PPARG/PAX8 binds RXRA group (RXRA, RXRB, RXRG, 105724701 [RXRA]).
  TP53 has lost its interaction with CDKN1A, GADD45B/GADD45A/GADD45G, BAX, BAK1, DDB2 and POLK.
  CTNNB1 dissociates from CDH1.
  CTNNB1 activates TCF7 group (TCF7, TCF7L1, TCF7L2, LEF1).
  TCF7 group induces expression of MYC and CCND1.

Genes:
  CTNNB1 (105722553): catenin beta 1 [K02105]
  BAX (105724093): (RefSeq) apoptosis regulator BAX isoform X1 [K02159]
  TCF7 (105708982): transcription factor 7 [K02620]
  HRAS (105719851): (RefSeq) GTPase HRas [K02833]
  NTRK1 (105715426): high affinity nerve growth factor receptor isoform X2 [K03176; EC 2.7.10.1]
  POLK (105723898): DNA polymerase kappa [K03511; EC 2.7.7.7]
  BRAF (105713739): B-Raf proto-oncogene serine/threonine-protein kinase [K04365; EC 2.7.11.1]
  MAP2K1 (105718717): mitogen-activated protein kinase kinase 1 [K04368; EC 2.7.12.2]
  MAP2K2 (105706136): mitogen-activated protein kinase kinase 2 [K04369; EC 2.7.12.2]
  MAPK3 (105725499): mitogen-activated protein kinase 1/3 [K04371; EC 2.7.11.24]
  MAPK1 (105726903): mitogen-activated protein kinase 1/3 [K04371; EC 2.7.11.24]
  MYC (105716816): Myc proto-oncogene protein [K04377]
  GADD45B (105706180): growth arrest and DNA-damage-inducible protein [K04402]
  GADD45A (105710375): growth arrest and DNA-damage-inducible protein [K04402]
  GADD45G (105724485): growth arrest and DNA-damage-inducible protein [K04402]
  TP53 (105720742): tumor protein p53 [K04451]
  TCF7L1 (105707914): transcription factor 7-like 1 [K04490]
  TCF7L2 (105714167): transcription factor 7-like 2 [K04491]
  LEF1 (105706285): lymphoid enhancer-binding factor 1 [K04492]
  CCND1 (105717648): G1/S-specific cyclin-D1 [K04503]
  CDH1 (105706725): cadherin 1, type 1, E-cadherin [K05689]
  CDKN1A (105723503): cyclin-dependent kinase inhibitor 1A [K06625]
  KRAS (105720562): (RefSeq) GTPase KRas isoform X1 [K07827]
  NRAS (105727008): (RefSeq) GTPase NRas isoform X1 [K07828]
  105730743: GTPase HRas-like [K07828]
  RXRA (105712257): retinoid X receptor alpha [K08524]
  105724701: retinoid X receptor alpha [K08524]
  RXRB (105723574): retinoid X receptor beta [K08525]
  RXRG (105728498): retinoid X receptor gamma [K08526]
  PPARG (105730772): peroxisome proliferator-activated receptor gamma [K08530]
  CCDC6 (105712614): coiled-coil domain-containing protein 6 [K09288]
  NCOA4 (105731040): nuclear receptor coactivator 4 [K09289]
  TPM3 (105733614): tropomyosin alpha-3 chain isoform X1 [K09290]
  TPR (105711609): nucleoprotein TPR [K09291]
  TFG (105734130): protein TFG [K09292]
  PAX8 (105707894): paired box protein 8 [K09293]
  DDB2 (105717347): DNA damage-binding protein 2 [K10140]
  BAK1 (105723556): (RefSeq) bcl-2 homologous antagonist\/killer [K14021]
